Protein ubiquitination in Eubosmina coregoni

Class: Protein modification. Proteins placed by automatic annotation (unreviewed entries).

Other members. Genes: EOG090X0489 (A0A4Y7LL04), EOG090X04WU (A0A4Y7LL17), EOG090X03TK (A0A4Y7LNE1), EOG090X08BJ (A0A4Y7LNP6), EOG090X06V5 (A0A4Y7LPM8), EOG090X092A (A0A4Y7LQR8), EOG090X07HG (A0A4Y7LR94)
